Lipid IV(A) biosynthesis in Zoogloea dura

Class: Glycolipid biosynthesis. Proteins placed by automatic annotation (unreviewed entries).

Sub-pathway: lipid IV(A) from (3R)-3-hydroxytetradecanoyl-[acyl-carrier-protein] and UDP-N-acetyl-alpha-D-glucosamine
Step 1 of 6: acyl-[acyl-carrier-protein]--UDP-N-acetylglucosamine O-acyltransferase (EC 2.3.1.129). Genes: lpxA (HHL15_06365, A0A848FZL3)
  a (3R)-hydroxyacyl-[ACP] + UDP-N-acetyl-alpha-D-glucosamine = a UDP-3-O-[(3R)-3-hydroxyacyl]-N-acetyl-alpha-D-glucosamine + holo-[ACP] [RHEA:67812]
Step 2 of 6: UDP-3-O-acyl-N-acetylglucosamine deacetylase (EC 3.5.1.108). Genes: lpxC (HHL15_13950, A0A848G6J3)
  a UDP-3-O-[(3R)-3-hydroxyacyl]-N-acetyl-alpha-D-glucosamine + H2O = a UDP-3-O-[(3R)-3-hydroxyacyl]-alpha-D-glucosamine + acetate [RHEA:67816]
Step 4 of 6: UDP-2,3-diacylglucosamine diphosphatase (EC 3.6.1.54). Genes: lpxH (HHL15_07075, A0A848G006)
  UDP-2-N,3-O-bis[(3R)-3-hydroxytetradecanoyl]-alpha-D-glucosamine + H2O = 2-N,3-O-bis[(3R)-3-hydroxytetradecanoyl]-alpha-D-glucosaminyl 1-phosphate + UMP + 2 H(+) [RHEA:25213]
Step 6 of 6: tetraacyldisaccharide 4'-kinase (EC 2.7.1.130). Genes: lpxK (HHL15_02650, A0A848G0I1)
  a lipid A disaccharide + ATP = a lipid IVA + ADP + H(+) [RHEA:67840]
